Organism: Micromonas commoda
Source: MapMan bin assignment (PLAZA 5.0)

Genes assigned to this bin (1):
- MCO15G475

MapMan bin: Photosynthesis > photophosphorylation > Cytb6/f to PS-I electron carriers > plastocyanin copper-protein (PetE)
Identifier: 1.1.3.1
Parent bin: Photosynthesis > photophosphorylation > Cytb6/f to PS-I electron carriers
